Pathway: ABC transporters - Diaphorina citri (Asian citrus psyllid)
KEGG pathway dci02010
Organism: Diaphorina citri (Asian citrus psyllid) (Eukaryotes > Animals > Insects > other Insecta)
The steps and any description are KEGG's general ones. This genome's genes are matched to them by orthology.
Class: Environmental Information Processing > Membrane transport

Genes:
- 103506037: uncharacterized protein LOC103506037 [K05641]
- 103524403: ATP-binding cassette sub-family A member 1-like [K05641]
- 103517414: ATP-binding cassette sub-family A member 3-like [K05643]
- 103510298: ATP-binding cassette sub-family A member 5-like [K05648]
- 103520252: ATP-binding cassette sub-family B member 8, mitochondrial-like [K05655]
- 103511084: ATP-binding cassette sub-family B member 10, mitochondrial [K05657]
- 103511107: ATP-binding cassette sub-family B member 6, mitochondrial-like [K05661]
- 103506618: ATP-binding cassette sub-family B member 7, mitochondrial-like [K05662]
- MRP (103509443): multidrug resistance-associated protein 1 [K05665; EC 7.6.2.3]
- 103507219: multidrug resistance-associated protein 4-like [K05673]
- 103510612: probable multidrug resistance-associated protein lethal(2)03659 [K05673]
- 103511728: multidrug resistance-associated protein 9-like [K05668]
- 103506661: multidrug resistance-associated protein 7 [K05674]
- Pmp70 (103507608): ATP-binding cassette sub-family D member 3 [K05677; EC 7.6.2.4]
- 103511374: ATP-binding cassette sub-family G member 1 [K05679]
- 103513604: ATP-binding cassette sub-family G member 1 [K05679]
- 103514576: ATP-binding cassette sub-family G member 1-like [K05679]
- 103516154: ATP-binding cassette sub-family G member 4 [K05679]
- 103519539: ATP-binding cassette sub-family G member 1 [K05679]
- 103507467: ATP-binding cassette sub-family G member 4-like [K05680]
- 103509619: ATP-binding cassette sub-family G member 4 isoform X2 [K05680]
- 103513474: ATP-binding cassette sub-family G member 1-like isoform X1 [K05680]
- 103506396: ABC transporter G family member 9 [K05681]
- 103507184: ATP-binding cassette sub-family G member 5 [K05683]
- 103507175: ATP-binding cassette sub-family G member 8-like [K05684]
- 103524018: ABC transporter G family member 13-like [K05684]
